Aromatic Compounds Degradation, Toluene Pathway in Neomegalonema perideroedes DSM 15528
Subsystem of EMBL GEMs Neomegalonema perideroedes DSM 15528, a genome-scale metabolic model of Neomegalonema perideroedes DSM 15528. It holds 5 reactions and 4 genes.
The model file names no subsystems; reactions are grouped by the subsystem or pathway that their identifiers have in BiGG, VMH, KEGG or MetaCyc, so a group may be only a fragment of its pathway.

reaction | equation | compartment | EC | gene rule | PMID
CAT23DOX: Catechol 2 3 dioxygenase | O2 + Catechol → 2-Hydroxymuconate semialdehyde | cytosol | 1.13.11.2 | WP_018634325.1 | -
HMSD: 2 Hydroxymuconate semialdehyde | H2O + NAD+ + 2-Hydroxymuconate semialdehyde → 3 H+ + NADH + 2-Hydroxymuconate | cytosol | 1.2.1.85 | WP_018634328.1 | -
4OT: 4 oxalocrotonate tautomerase | 2-Hydroxymuconate ⇌ 4-oxalocrotonate | cytosol | 5.3.2.6 | WP_018634326.1 | -
4OD: 4 oxalocrotonate decarboxylase | H+ + 4-oxalocrotonate → CO2 + 2-Oxopent-4-enoate | cytosol | - | - | -
HMSH: 2 hydroxymuconic semi aldehyde | H2O + 2-Hydroxymuconate semialdehyde → Formate + 2 H+ + 2-Oxopent-4-enoate | cytosol | 3.7.1.9 | WP_018631990.1 | -

Genes: WP_018634326.1, WP_018634325.1, WP_018634328.1, WP_018631990.1